UDP-alpha-D-glucuronate biosynthesis in Jacana jacana

Class: Nucleotide-sugar biosynthesis. Proteins placed by automatic annotation (unreviewed entries).

Sub-pathway: UDP-alpha-D-glucuronate from UDP-alpha-D-glucose
Step 1 of 1: UDP-glucose 6-dehydrogenase (EC 1.1.1.22). Genes: Ugdh (JACJAC_R09087, A0A7L2Z7K5)
  UDP-alpha-D-glucose + 2 NAD(+) + H2O = UDP-alpha-D-glucuronate + 2 NADH + 3 H(+) [RHEA:23596]
